A KEGG organism pathway
Organism: Torulaspora delbrueckii (Eukaryotes > Fungi > Ascomycetes > Saccharomycetes)
The steps and any description are KEGG's general ones. This genome's genes are matched to them by orthology.

Reactions
* 2-Oxo-3-hydroxy-4-phosphobutanoate <=> O-Phospho-4-hydroxy-L-threonine. O-Phospho-4-hydroxy-L-threonine + 2-Oxoglutarate <=> 2-Oxo-3-hydroxy-4-phosphobutanoate + L-Glutamate (R05085, EC 2.6.1.52). Catalysed by phosphoserine aminotransferase: TDEL0G03870 (TDEL_0G03870).
* Pyridoxine phosphate => Pyridoxal phosphate. Pyridoxine phosphate + Oxygen <=> Hydrogen peroxide + Pyridoxal phosphate (R00278, EC 1.4.3.5). Catalysed by pyridoxamine 5'-phosphate oxidase: TDEL0D03880 (TDEL_0D03880), TDEL0D02970 (TDEL_0D02970).
* D-Ribose 5-phosphate + D-Glyceraldehyde 3-phosphate + L-Glutamine => Pyridoxal phosphate. D-Ribose 5-phosphate + D-Glyceraldehyde 3-phosphate + L-Glutamine <=> Pyridoxal phosphate + L-Glutamate + 3 H2O + Orthophosphate (R10089, EC 4.3.3.6). Catalysed by pyridoxal 5'-phosphate synthase pdxS subunit: TDEL0A02410 (TDEL_0A02410); pyridoxal 5'-phosphate synthase pdxT subunit: TDEL0A02420 (TDEL_0A02420).
* O-Phospho-4-hydroxy-L-threonine => 4-Hydroxy-L-threonine. O-Phospho-4-hydroxy-L-threonine + H2O <=> 4-Hydroxy-L-threonine + Orthophosphate (R05086, EC 4.2.3.1). Catalysed by threonine synthase: TDEL0A07380 (TDEL_0A07380).
* Pyridoxine <=> Pyridoxal. Pyridoxine + NADP+ <=> Pyridoxal + NADPH + H+ (R01708, EC 1.1.1.65). Catalysed by pyridoxine 4-dehydrogenase: TDEL0F03470 (TDEL_0F03470).
* Pyridoxal => Pyridoxal phosphate. ATP + Pyridoxal <=> ADP + Pyridoxal phosphate (R00174, EC 2.7.1.35). Catalysed by pyridoxine kinase: TDEL0A07490 (TDEL_0A07490), TDEL0C01400 (TDEL_0C01400).
* Pyridoxine <=> Pyridoxal. Pyridoxine + Oxygen <=> Pyridoxal + Hydrogen peroxide (R01711, EC 1.4.3.5). Catalysed by pyridoxamine 5'-phosphate oxidase: TDEL0D03880, TDEL0D02970.
* Pyridoxine => Pyridoxine phosphate. ATP + Pyridoxine <=> ADP + Pyridoxine phosphate (R01909, EC 2.7.1.35). Catalysed by pyridoxine kinase: TDEL0A07490, TDEL0C01400.
* Pyridoxamine phosphate => Pyridoxal phosphate. Pyridoxamine phosphate + H2O + Oxygen <=> Pyridoxal phosphate + Ammonia + Hydrogen peroxide (R00277, EC 1.4.3.5). Catalysed by pyridoxamine 5'-phosphate oxidase: TDEL0D03880, TDEL0D02970.
* Pyridoxamine <=> Pyridoxal. Pyridoxamine + H2O + Oxygen <=> Pyridoxal + Ammonia + Hydrogen peroxide (R01710, EC 1.4.3.5). Catalysed by pyridoxamine 5'-phosphate oxidase: TDEL0D03880, TDEL0D02970.
* Pyridoxamine => Pyridoxamine phosphate. ATP + Pyridoxamine <=> ADP + Pyridoxamine phosphate (R02493, EC 2.7.1.35). Catalysed by pyridoxine kinase: TDEL0A07490, TDEL0C01400.

Name of this pathway: Vitamin B6 metabolism - Torulaspora delbrueckii
KEGG pathway tdl00750
Class: Metabolism > Metabolism of cofactors and vitamins

Modules complete in this genome
* Pyridoxal phosphate biosynthesis, R5P + glyceraldehyde-3P + glutamine => pyridoxal-P (M00916)
